Ribosome - Virgibacillus halodenitrificans
KEGG pathway vhl03010
Organism: Virgibacillus halodenitrificans (Prokaryotes > Bacteria > Bacilli > Virgibacillus)
Genes are placed on KEGG's reference pathway by orthology. The organism may not use every step.
Class: Genetic Information Processing > Translation

Genes
  BME96_00500: 16S ribosomal RNA [K01977]
  BME96_00560: 16S ribosomal RNA [K01977]
  BME96_01085: 16S ribosomal RNA [K01977]
  BME96_02465: 16S ribosomal RNA [K01977]
  BME96_03325: 16S ribosomal RNA [K01977]
  BME96_06460: 16S ribosomal RNA [K01977]
  BME96_07195: 16S ribosomal RNA [K01977]
  BME96_12065: 16S ribosomal RNA [K01977]
  BME96_00505: 23S ribosomal RNA [K01980]
  BME96_00565: 23S ribosomal RNA [K01980]
  BME96_01100: 23S ribosomal RNA [K01980]
  BME96_02470: 23S ribosomal RNA [K01980]
  BME96_03330: 23S ribosomal RNA [K01980]
  BME96_06465: 23S ribosomal RNA [K01980]
  BME96_07200: 23S ribosomal RNA [K01980]
  BME96_12060: 23S ribosomal RNA [K01980]
  rrf (BME96_00510): 5S ribosomal RNA [K01985]
  rrf (BME96_00570): 5S ribosomal RNA [K01985]
  rrf (BME96_01105): 5S ribosomal RNA [K01985]
  rrf (BME96_02475): 5S ribosomal RNA [K01985]
  rrf (BME96_03335): 5S ribosomal RNA [K01985]
  rrf (BME96_06470): 5S ribosomal RNA [K01985]
  rrf (BME96_07205): 5S ribosomal RNA [K01985]
  rrf (BME96_12055): 5S ribosomal RNA [K01985]
  BME96_09655: 30S ribosomal protein S1 [K02945]
  BME96_10615: 30S ribosomal protein S2 [K02967]
  BME96_00755: 30S ribosomal protein S3 [K02982]
  BME96_07370: 30S ribosomal protein S4 [K02986]
  BME96_00810: 30S ribosomal protein S5 [K02988]
  BME96_18785: 30S ribosomal protein S6 [K02990]
  BME96_00705: 30S ribosomal protein S7 [K02992]
  BME96_00795: 30S ribosomal protein S8 [K02994]
  BME96_00895: 30S ribosomal protein S9 [K02996]
  BME96_00720: 30S ribosomal protein S10 [K02946]
  BME96_00855: 30S ribosomal protein S11 [K02948]
  BME96_00700: 30S ribosomal protein S12 [K02950]
  BME96_00850: 30S ribosomal protein S13 [K02952]
  rpsN (BME96_00790): 30S ribosomal protein S14 [K02954]
  BME96_10525: 30S ribosomal protein S15 [K02956]
  BME96_10885: 30S ribosomal protein S16 [K02959]
  BME96_00770: 30S ribosomal protein S17 [K02961]
  BME96_18775: 30S ribosomal protein S18 [K02963]
  BME96_00745: 30S ribosomal protein S19 [K02965]
  BME96_08465: 30S ribosomal protein S20 [K02968]
  BME96_08535: 30S ribosomal protein S21 [K02970]
  BME96_00665: 50S ribosomal protein L1 [K02863]
  BME96_00740: 50S ribosomal protein L2 [K02886]
  BME96_00725: 50S ribosomal protein L3 [K02906]
  BME96_00730: 50S ribosomal protein L4 [K02926]
  BME96_00785: 50S ribosomal protein L5 [K02931]
  BME96_00800: 50S ribosomal protein L6 [K02933]
  BME96_00695: ribosomal protein L7Ae-like protein [K07590]
  BME96_18755: 50S ribosomal protein L9 [K02939]
  BME96_00670: 50S ribosomal protein L10 [K02864]
  BME96_00660: 50S ribosomal protein L11 [K02867]
  BME96_00675: 50S ribosomal protein L7/L12 [K02935]
  BME96_00890: 50S ribosomal protein L13 [K02871]
  BME96_00775: 50S ribosomal protein L14 [K02874]
  BME96_00820: 50S ribosomal protein L15 [K02876]
  BME96_00760: 50S ribosomal protein L16 [K02878]
  BME96_00865: 50S ribosomal protein L17 [K02879]
  BME96_00805: 50S ribosomal protein L18 [K02881]
  BME96_10860: 50S ribosomal protein L19 [K02884]
  BME96_07710: 50S ribosomal protein L20 [K02887]
  BME96_08105: 50S ribosomal protein L21 [K02888]
  BME96_00750: 50S ribosomal protein L22 [K02890]
  BME96_00735: 50S ribosomal protein L23 [K02892]
  BME96_00780: 50S ribosomal protein L24 [K02895]
  BME96_00355: 50S ribosomal protein L25/general stress protein Ctc [K02897]
  BME96_08115: 50S ribosomal protein L27 [K02899]
  BME96_10975: 50S ribosomal protein L28 [K02902]
  BME96_00765: 50S ribosomal protein L29 [K02904]
  BME96_00815: 50S ribosomal protein L30 [K02907]
  BME96_16900: 50S ribosomal protein L31 [K02909]
  BME96_11275: 50S ribosomal protein L32 [K02911]
  BME96_08740: 50S ribosomal protein L33 [K02913]
  BME96_18875: 50S ribosomal protein L34 [K02914]
  BME96_07705: 50S ribosomal protein L35 [K02916]
  BME96_00845: 50S ribosomal protein L36 [K02919]
